MapMan bin: RNA biosynthesis > RNA polymerase II-dependent transcription > transcription co-activation > MEDIATOR complex > head module > component MED6
Species: Solanum lycopersicum
Database: MapMan bin assignment (PLAZA 5.0)
Identifier: 15.3.4.4.1.1
Parent bin: RNA biosynthesis > RNA polymerase II-dependent transcription > transcription co-activation > MEDIATOR complex > head module

Genes assigned to this bin (2):
- LOC101249154 (mediator of RNA polymerase II transcription subunit 6)
- MED6
